Organism: Salix purpurea
Source: PlantRegMap
Method: promoter scan with the factor's binding motif, no further support

Genes with the motif in their promoter (220):
SapurV1A.3204s0010, SapurV1A.4141s0010, SapurV1A.0234s0010, SapurV1A.0978s0010, SapurV1A.6400s0010, SapurV1A.0094s0200, SapurV1A.0014s1110, SapurV1A.0651s0120, SapurV1A.1427s0040, SapurV1A.0124s0260, SapurV1A.0007s0290, SapurV1A.0722s0040, SapurV1A.4265s0010, SapurV1A.0214s0440, SapurV1A.0004s0800, SapurV1A.0254s0220, SapurV1A.1513s0020, SapurV1A.0111s0410, SapurV1A.0707s0120, SapurV1A.1924s0010, SapurV1A.1086s0050, SapurV1A.0601s0230, SapurV1A.0084s0140, SapurV1A.0151s0260, SapurV1A.0029s0130,
SapurV1A.0015s0750, SapurV1A.0533s0170, SapurV1A.0248s0070, SapurV1A.5371s0010, SapurV1A.0941s0050, SapurV1A.0476s0080, SapurV1A.1349s0080, SapurV1A.0241s0240, SapurV1A.1778s0010, SapurV1A.3052s0020, SapurV1A.2188s0020, SapurV1A.1221s0050, SapurV1A.0237s0300, SapurV1A.1202s0030, SapurV1A.0006s0780, SapurV1A.0008s0750, SapurV1A.1305s0030, SapurV1A.0031s0360, SapurV1A.0008s0640, SapurV1A.0064s0250, SapurV1A.4333s0020, SapurV1A.0065s0620, SapurV1A.1305s0060, SapurV1A.0191s0320, SapurV1A.0030s0060,
SapurV1A.0762s0050, SapurV1A.0853s0010, SapurV1A.0011s0130, SapurV1A.1122s0040, SapurV1A.0133s0110, SapurV1A.0660s0070, SapurV1A.0228s0370, SapurV1A.1044s0170, SapurV1A.0189s0260, SapurV1A.3926s0010, SapurV1A.0053s0840, SapurV1A.0533s0280, SapurV1A.0301s0160, SapurV1A.4013s0010, SapurV1A.1198s0020, SapurV1A.0504s0060, SapurV1A.0752s0110, SapurV1A.0950s0030, SapurV1A.0123s0470, SapurV1A.0071s0130, SapurV1A.0702s0020, SapurV1A.0026s0140, SapurV1A.0167s0100, SapurV1A.0491s0110, SapurV1A.0020s0030,
SapurV1A.2866s0010, SapurV1A.0058s0010, SapurV1A.0347s0100, SapurV1A.0215s0290, SapurV1A.0374s0010, SapurV1A.0219s0170, SapurV1A.1412s0050, SapurV1A.0159s0110, SapurV1A.0360s0090, SapurV1A.0129s0310, SapurV1A.1521s0020, SapurV1A.2333s0010, SapurV1A.0250s0240, SapurV1A.0152s0320, SapurV1A.2028s0060, SapurV1A.0344s0120, SapurV1A.0148s0150, SapurV1A.0172s0340, SapurV1A.0028s0570, SapurV1A.1446s0040, SapurV1A.1130s0060, SapurV1A.0633s0090, SapurV1A.0001s0140, SapurV1A.0039s0600, SapurV1A.0050s0500,
SapurV1A.0182s0120, SapurV1A.0057s0070, SapurV1A.1230s0030, SapurV1A.0527s0060, SapurV1A.1202s0020, SapurV1A.0206s0140, SapurV1A.0004s1310, SapurV1A.0425s0010, SapurV1A.0017s0460, SapurV1A.1042s0010, SapurV1A.0382s0230, SapurV1A.0146s0220, SapurV1A.0302s0030, SapurV1A.0359s0200, SapurV1A.0052s0030, SapurV1A.0002s0400, SapurV1A.0158s0140, SapurV1A.0305s0110, SapurV1A.1427s0050, SapurV1A.0026s0250, SapurV1A.0002s0520, SapurV1A.1919s0010, SapurV1A.2362s0030, SapurV1A.4475s0010, SapurV1A.0042s0440,
SapurV1A.4985s0010, SapurV1A.0237s0430, SapurV1A.1422s0010, SapurV1A.1370s0060, SapurV1A.0886s0040, SapurV1A.0019s0220, SapurV1A.0586s0010, SapurV1A.0276s0010, SapurV1A.0113s0420, SapurV1A.0887s0090, SapurV1A.2388s0030, SapurV1A.0151s0230, SapurV1A.4566s0010, SapurV1A.0846s0110, SapurV1A.0085s0140, SapurV1A.0231s0300, SapurV1A.0356s0050, SapurV1A.0278s0040, SapurV1A.0508s0170, SapurV1A.0101s0170, SapurV1A.0017s0150, SapurV1A.0441s0050, SapurV1A.0863s0070, SapurV1A.2443s0010, SapurV1A.0585s0070,
SapurV1A.0001s0700, SapurV1A.0439s0110, SapurV1A.0321s0370, SapurV1A.0267s0250, SapurV1A.0807s0080, SapurV1A.0042s0020, SapurV1A.6795s0010, SapurV1A.0001s2130, SapurV1A.0166s0370, SapurV1A.1900s0050, SapurV1A.0036s0510, SapurV1A.0917s0040, SapurV1A.0433s0220, SapurV1A.0097s0110, SapurV1A.3061s0020, SapurV1A.0924s0160, SapurV1A.1628s0020, SapurV1A.2629s0050, SapurV1A.0731s0020, SapurV1A.1366s0010, SapurV1A.0367s0360, SapurV1A.0064s0370, SapurV1A.0032s0180, SapurV1A.0723s0070, SapurV1A.5212s0010,
SapurV1A.0981s0050, SapurV1A.0034s0730, SapurV1A.0258s0130, SapurV1A.0656s0130, SapurV1A.1422s0050, SapurV1A.0468s0360, SapurV1A.1173s0040, SapurV1A.0062s0290, SapurV1A.2692s0010, SapurV1A.0098s0180, SapurV1A.1200s0050, SapurV1A.0682s0010, SapurV1A.0163s0010, SapurV1A.0013s0370, SapurV1A.0179s0090, SapurV1A.0333s0120, SapurV1A.0533s0080, SapurV1A.0424s0200, SapurV1A.1427s0010, SapurV1A.0018s0540, SapurV1A.2044s0020, SapurV1A.0189s0070, SapurV1A.0191s0380, SapurV1A.0005s0750, SapurV1A.1212s0080,
SapurV1A.0016s0280, SapurV1A.0095s0640, SapurV1A.0430s0180, SapurV1A.0559s0030, SapurV1A.0072s0680, SapurV1A.0339s0140, SapurV1A.1280s0020, SapurV1A.1409s0010, SapurV1A.0480s0020, SapurV1A.0896s0050, SapurV1A.0117s0490, SapurV1A.0303s0070, SapurV1A.3014s0020, SapurV1A.0356s0140, SapurV1A.1165s0090, SapurV1A.0009s1250, SapurV1A.0206s0090, SapurV1A.0728s0040, SapurV1A.0542s0230, SapurV1A.1502s0010

Regulon: SapurV1A.0220s0460 targets
